Organism: Cathartes aura. Proteins placed by automatic annotation (unreviewed entries).

Member: cholesterol 7-desaturase (EC 1.14.19.21). Genes: N323_05583 (A0A091LMA4)
  cholesterol + NADH + O2 + H(+) = 7-dehydrocholesterol + NAD(+) + 2 H2O [RHEA:51644]
  cholesterol + NADPH + O2 + H(+) = 7-dehydrocholesterol + NADP(+) + 2 H2O [RHEA:45024]

Pathway: dafachronic acid biosynthesis (steroid hormone biosynthesis) in Cathartes aura.
